Organism: Anopheles farauti. Proteins placed by automatic annotation (unreviewed entries).

Other members. Genes: AFAF010355 (A0A182QHM5)

Pathway: phosphatidylinositol signaling pathway (signal transduction) in Anopheles farauti.
